# Glycine, serine and threonine metabolism - Flavobacterium endoglycinae
KEGG pathway fen00260
Organism: Flavobacterium endoglycinae (Prokaryotes > Bacteria > Bacteroidota > Flavobacterium)
Derived from the reference map by orthology, which does not show that the pathway is active here.
Class: Metabolism > Amino acid metabolism

## Threonine biosynthesis, aspartate => homoserine => threonine (module M00018, complete in this genome)
1) L-Aspartate => 4-Phospho-L-aspartate. ATP + L-Aspartate <=> ADP + 4-Phospho-L-aspartate (R00480, EC 2.7.2.4). Catalysed by aspartate kinase: J0383_13340; bifunctional aspartokinase / homoserine dehydrogenase 1: thrA (J0383_02500), thrA (J0383_08430), J0383_08445.
2) 4-Phospho-L-aspartate => L-Aspartate 4-semialdehyde. L-Aspartate 4-semialdehyde + Orthophosphate + NADP+ <=> 4-Phospho-L-aspartate + NADPH + H+ (R02291, EC 1.2.1.11). Catalysed by aspartate-semialdehyde dehydrogenase: J0383_09425.
3) L-Aspartate 4-semialdehyde <=> L-Homoserine. L-Homoserine + NAD+ <=> L-Aspartate 4-semialdehyde + NADH + H+ (R01773, EC 1.1.1.3). Catalysed by bifunctional aspartokinase / homoserine dehydrogenase 1: thrA, J0383_08445. Alternatively: L-Homoserine + NADP+ <=> L-Aspartate 4-semialdehyde + NADPH + H+ (R01775, EC 1.1.1.3). Catalysed by bifunctional aspartokinase / homoserine dehydrogenase 1: thrA, J0383_08445.
4) L-Homoserine => O-Phospho-L-homoserine. ATP + L-Homoserine <=> ADP + O-Phospho-L-homoserine (R01771, EC 2.7.1.39). Catalysed by homoserine kinase: J0383_02505.
5) O-Phospho-L-homoserine => L-Threonine. O-Phospho-L-homoserine + H2O <=> L-Threonine + Orthophosphate (R01466, EC 4.2.3.1). Catalysed by threonine synthase: thrC (J0383_02510).

## Serine biosynthesis, glycerate-3P => serine (module M00020, complete in this genome)
1) 3-Phospho-D-glycerate <=> 3-Phosphonooxypyruvate. 3-Phospho-D-glycerate + NAD+ <=> 3-Phosphonooxypyruvate + NADH + H+ (R01513, EC 1.1.1.95). Catalysed by D-3-phosphoglycerate dehydrogenase / 2-oxoglutarate reductase: J0383_03060, J0383_11955.
2) 3-Phosphonooxypyruvate <=> O-Phospho-L-serine. O-Phospho-L-serine + 2-Oxoglutarate <=> 3-Phosphonooxypyruvate + L-Glutamate (R04173, EC 2.6.1.52). Catalysed by phosphoserine aminotransferase: serC (J0383_03055).
3) O-Phospho-L-serine => L-Serine. O-Phospho-L-serine + H2O <=> L-Serine + Orthophosphate (R00582, EC 3.1.3.3). Catalysed by phosphoserine phosphatase: serB (J0383_07040).

## Glycine cleavage system (module M00621, complete in this genome)
1) Glycine + Lipoylprotein <=> [Protein]-S8-aminomethyldihydrolipoyllysine + CO2 (R03425, EC 1.4.4.2). Catalysed by glycine cleavage system P protein (glycine dehydrogenase): gcvP (J0383_13780).
2) [Protein]-S8-aminomethyldihydrolipoyllysine + Tetrahydrofolate <=> Dihydrolipoylprotein + 5,10-Methylenetetrahydrofolate + Ammonia (R04125, EC 2.1.2.10). Catalysed by glycine cleavage system T protein (aminomethyltransferase): gcvT (J0383_02580).
3) Dihydrolipoylprotein => Lipoylprotein. Dihydrolipoylprotein + NAD+ <=> Lipoylprotein + NADH + H+ (R03815, EC 1.8.1.4). Catalysed by dihydrolipoyl dehydrogenase: lpdA (J0383_04565), lpdA (J0383_17940), lpdA (J0383_19265).
4) From the substrate of step 2: Glycine + Tetrahydrofolate => Ammonia + 5,10-Methylenetetrahydrofolate. Glycine + Tetrahydrofolate + NAD+ <=> 5,10-Methylenetetrahydrofolate + Ammonia + CO2 + NADH + H+ (R01221, EC 1.4.1.27). Catalysed by glycine cleavage system P protein (glycine dehydrogenase): gcvP; dihydrolipoyl dehydrogenase: lpdA; glycine cleavage system T protein (aminomethyltransferase): gcvT; glycine cleavage system H protein: gcvH (J0383_07320).

## Further reactions
Glycine <=> L-Serine. 5,10-Methylenetetrahydrofolate + Glycine + H2O <=> Tetrahydrofolate + L-Serine (R00945, EC 2.1.2.1). Catalysed by glycine hydroxymethyltransferase: J0383_01260.
L-Serine => Pyruvate. L-Serine <=> Pyruvate + Ammonia (R00220, EC 4.3.1.17, 4.3.1.19). Catalysed by L-serine dehydratase: J0383_17750; threonine dehydratase: ilvA (J0383_06020).
L-Serine + L-Homocysteine => L-Cystathionine. L-Serine + L-Homocysteine <=> L-Cystathionine + H2O (R01290, EC 4.2.1.22). Catalysed by cystathionine beta-synthase: J0383_02605, J0383_05920.
L-2,4-Diaminobutanoate => 1,3-Diaminopropane. L-2,4-Diaminobutanoate <=> 1,3-Diaminopropane + CO2 (R07650, EC 4.1.1.86). Catalysed by L-2,4-diaminobutyrate decarboxylase: J0383_04730.
L-Threonine <=> Glycine. L-Threonine <=> Glycine + Acetaldehyde (R00751, EC 4.1.2.48). Catalysed by threonine aldolase: J0383_02620.
Glycine <=> L-2-Amino-3-oxobutanoic acid. Acetyl-CoA + Glycine <=> CoA + L-2-Amino-3-oxobutanoic acid (R00371, EC 2.3.1.29). Catalysed by glycine C-acetyltransferase: J0383_03260, kbl (J0383_12660).
Glycine <=> L-Allothreonine. L-Allothreonine <=> Glycine + Acetaldehyde (R06171, EC 4.1.2.48). Catalysed by threonine aldolase: J0383_02620.
L-Threonine => 2-Oxobutanoate. L-Threonine <=> 2-Oxobutanoate + Ammonia (R00996, EC 4.3.1.19). Catalysed by threonine dehydratase: ilvA.
L-Serine => L-Cysteine. L-Serine + Hydrogen sulfide <=> L-Cysteine + H2O (R00891, EC 4.2.1.22). Catalysed by cystathionine beta-synthase: J0383_02605, J0383_05920.
L-Serine => Phosphatidylserine. CDP-diacylglycerol + L-Serine <=> CMP + Phosphatidylserine (R01800, EC 2.7.8.8). Catalysed by CDP-diacylglycerol---serine O-phosphatidyltransferase: J0383_14570.
L-Serine => L-Tryptophan. L-Serine + Indoleglycerol phosphate <=> L-Tryptophan + D-Glyceraldehyde 3-phosphate + H2O (R02722, EC 4.2.1.20). Catalysed by tryptophan synthase alpha chain: J0383_16765; tryptophan synthase beta chain: trpB (J0383_16780).
2-Phospho-D-glycerate <=> 3-Phospho-D-glycerate (R01518, EC 5.4.2.12). Catalysed by 2,3-bisphosphoglycerate-independent phosphoglycerate mutase: J0383_06775.

## Modules complete in this genome
Serine biosynthesis, glycerate-3P => serine (M00020)
Threonine biosynthesis, aspartate => homoserine => threonine (M00018)
Glycine cleavage system (M00621)
